Myo-inositol biosynthesis in Jatropha curcas

Class: Polyol metabolism. Proteins placed by automatic annotation (unreviewed entries).

Sub-pathway: myo-inositol from D-glucose 6-phosphate
Step 1 of 2: inositol-3-phosphate synthase (EC 5.5.1.4). Genes: MIPS (D2CIT5)
  D-glucose 6-phosphate = 1D-myo-inositol 3-phosphate [RHEA:10716]
Step 2 of 2: inositol-phosphate phosphatase (EC 3.1.3.25). Genes: JCGZ_00142 (A0A067JT37), JCGZ_13692 (A0A067K9K2)
  a myo-inositol phosphate + H2O = myo-inositol + phosphate [RHEA:24056]

Not placed at a step:
Other members. Genes: JCGZ_24082 (A0A067LHM9)
